CTP biosynthesis via de novo pathway in Mixta intestinalis

Class: Pyrimidine metabolism. Proteins placed by automatic annotation (unreviewed entries).

Sub-pathway: UDP from UMP (UMPK route)
Step 1 of 1: UMP kinase (EC 2.7.4.22). Genes: pyrH (C7M51_00132, A0A6P1PVG5)
  UMP + ATP = UDP + ADP [RHEA:24400]

Sub-pathway: CTP from UDP
Step 2 of 2: CTP synthase (glutamine hydrolyzing) (EC 6.3.4.2). Genes: pyrG (C7M51_02542, A0A6P1Q0V0)
  UTP + L-glutamine + ATP + H2O = CTP + L-glutamate + ADP + phosphate + 2 H(+) [RHEA:26426]
  L-glutamine + H2O = L-glutamate + NH4(+) [RHEA:15889]
  UTP + NH4(+) + ATP = CTP + ADP + phosphate + 2 H(+) [RHEA:16597]
